Pyruvate metabolism - Bordetella genomosp. 8
KEGG pathway bgv00620
Organism: Bordetella genomosp. 8 (Prokaryotes > Bacteria > Betaproteobacteria > Bordetella)
The steps and any description are KEGG's general ones. This genome's genes are matched to them by orthology.
Class: Metabolism > Carbohydrate metabolism

## Pyruvate oxidation, pyruvate => acetyl-CoA (module M00307, complete in this genome)
Step 1: Pyruvate + Thiamin diphosphate => 2-(alpha-Hydroxyethyl)thiamine diphosphate. Pyruvate + Thiamin diphosphate <=> 2-(alpha-Hydroxyethyl)thiamine diphosphate + CO2 (R00014, EC 1.2.4.1). Catalysed by pyruvate dehydrogenase E1 component: CAL12_11740, CAL12_15785.
Step 2: 2-(alpha-Hydroxyethyl)thiamine diphosphate + Enzyme N6-(lipoyl)lysine <=> [Dihydrolipoyllysine-residue acetyltransferase] S-acetyldihydrolipoyllysine + Thiamin diphosphate (R03270, EC 1.2.4.1). Catalysed by pyruvate dehydrogenase E1 component: CAL12_11740, CAL12_15785.
Step 3: [Dihydrolipoyllysine-residue acetyltransferase] S-acetyldihydrolipoyllysine <=> Acetyl-CoA + Enzyme N6-(dihydrolipoyl)lysine. Acetyl-CoA + Enzyme N6-(dihydrolipoyl)lysine <=> CoA + [Dihydrolipoyllysine-residue acetyltransferase] S-acetyldihydrolipoyllysine (R02569, EC 2.3.1.12). Catalysed by pyruvate dehydrogenase E2 component (dihydrolipoyllysine-residue acetyltransferase): CAL12_11745.
* Alternative to steps 1-3: Pyruvate => Acetyl-CoA. Pyruvate + CoA + NAD+ <=> Acetyl-CoA + CO2 + NADH + H+ (R00209, EC 1.2.1.104). Catalysed by pyruvate dehydrogenase E1 component: CAL12_11740, CAL12_15785; dihydrolipoyl dehydrogenase: CAL12_11695, CAL12_11750, CAL12_19210; pyruvate dehydrogenase E2 component (dihydrolipoyllysine-residue acetyltransferase): CAL12_11745.
Step 4: Enzyme N6-(dihydrolipoyl)lysine <=> Enzyme N6-(lipoyl)lysine. Enzyme N6-(dihydrolipoyl)lysine + NAD+ <=> Enzyme N6-(lipoyl)lysine + NADH + H+ (R07618, EC 1.8.1.4). Catalysed by dihydrolipoyl dehydrogenase: CAL12_11695, CAL12_11750, CAL12_19210.

## CAM (Crassulacean acid metabolism), dark (module M00168, complete in this genome)
Step 1: Phosphoenolpyruvate + CO2 => Oxaloacetate. Orthophosphate + Oxaloacetate <=> H2O + Phosphoenolpyruvate + CO2 (R00345, EC 4.1.1.31). Catalysed by phosphoenolpyruvate carboxylase: CAL12_11140.
Step 2: Oxaloacetate <=> (S)-Malate. (S)-Malate + NAD+ <=> Oxaloacetate + NADH + H+ (R00342, EC 1.1.1.37). Catalysed by malate dehydrogenase: CAL12_19285.

## Further reactions
* (S)-Malate <=> Pyruvate + CO2. (S)-Malate + NADP+ <=> Pyruvate + CO2 + NADPH + H+ (R00216, EC 1.1.1.40). Catalysed by malate dehydrogenase (oxaloacetate-decarboxylating)(NADP+): CAL12_04995, CAL12_19225.
* Acetyl phosphate <=> Acetate. ATP + Acetate <=> ADP + Acetyl phosphate (R00315, EC 2.7.2.1). Catalysed by acetate kinase: CAL12_21345.
* Pyruvate <=> Phosphoenolpyruvate. ATP + Pyruvate + H2O <=> AMP + Phosphoenolpyruvate + Orthophosphate (R00199, EC 2.7.9.2). Catalysed by pyruvate, water dikinase: CAL12_12200.
* Phosphoenolpyruvate => Pyruvate. ATP + Pyruvate <=> ADP + Phosphoenolpyruvate (R00200, EC 2.7.1.40). Catalysed by pyruvate kinase: CAL12_06310.
* Acetyl phosphate => Acetate. Acetyl phosphate + H2O <=> Acetate + Orthophosphate (R00317, EC 3.6.1.7). Catalysed by acylphosphatase: CAL12_00395.
* Acetate <=> Acetyl-CoA. ATP + Acetate + CoA <=> ADP + Acetyl-CoA + Orthophosphate (R00229, EC 6.2.1.13). Catalysed by acetate---CoA ligase (ADP-forming): CAL12_04420.
* Acetate <=> Acetyl adenylate. ATP + Acetate <=> Diphosphate + Acetyl adenylate (R00316, EC 6.2.1.1). Catalysed by acetyl-CoA synthetase: CAL12_08540, CAL12_08675, CAL12_21650.
* Acetyl adenylate <=> Acetyl-CoA. Acetyl adenylate + CoA <=> AMP + Acetyl-CoA (R00236, EC 6.2.1.1). Catalysed by acetyl-CoA synthetase: CAL12_08540, CAL12_08675, CAL12_21650.
* Acetyl-CoA => Acetoacetyl-CoA. 2 Acetyl-CoA <=> CoA + Acetoacetyl-CoA (R00238, EC 2.3.1.9). Catalysed by acetyl-CoA C-acetyltransferase: CAL12_00535, CAL12_01425, CAL12_04410, CAL12_08805.
* Acetyl-CoA => (S)-Malate. (S)-Malate + CoA <=> Acetyl-CoA + H2O + Glyoxylate (R00472, EC 2.3.3.9). Catalysed by malate synthase: CAL12_09030.
* Pyruvate => Acetate. Pyruvate + Ubiquinone + H2O <=> Acetate + Ubiquinol + CO2 (R03145, EC 1.2.5.1). Catalysed by pyruvate dehydrogenase (quinone): CAL12_16660, CAL12_20055.
* Acetyl-CoA => Malonyl-CoA. ATP + Acetyl-CoA + HCO3- <=> ADP + Orthophosphate + Malonyl-CoA (R00742, EC 6.4.1.2). Catalysed by acetyl-CoA carboxylase, biotin carboxylase subunit: CAL12_24865; acetyl-CoA carboxylase carboxyl transferase subunit alpha: CAL12_07620; acetyl-CoA carboxylase carboxyl transferase subunit beta: CAL12_08270; acetyl-CoA carboxylase biotin carboxyl carrier protein: CAL12_24870.
* Acetyl-CoA <=> Acetate. Acetyl-CoA + Propanoate <=> Acetate + Propanoyl-CoA (R00928, EC 2.8.3.1). Catalysed by propionate CoA-transferase: CAL12_03230.
* Acetyl-CoA => alpha-Isopropylmalate. alpha-Isopropylmalate + CoA <=> Acetyl-CoA + 3-Methyl-2-oxobutanoic acid + H2O (R01213, EC 2.3.3.13). Catalysed by 2-isopropylmalate synthase: CAL12_00650.
* (R)-Lactate => Pyruvate. (R)-Lactate + 2 Ferricytochrome c <=> Pyruvate + 2 Ferrocytochrome c + 2 H+ (R00197, EC 1.1.2.4). Catalysed by D-lactate dehydrogenase (cytochrome): CAL12_17770.
* Phosphoenolpyruvate => Pyruvate. Nucleoside triphosphate + Pyruvate <=> NDP + Phosphoenolpyruvate (R02320, EC 2.7.1.40). Catalysed by pyruvate kinase: CAL12_06310.
* Oxaloacetate <=> Phosphoenolpyruvate. GTP + Oxaloacetate <=> GDP + Phosphoenolpyruvate + CO2 (R00431, EC 4.1.1.32). Catalysed by phosphoenolpyruvate carboxykinase (GTP): CAL12_10990.
* Oxaloacetate <=> Phosphoenolpyruvate. ITP + Oxaloacetate <=> IDP + Phosphoenolpyruvate + CO2 (R00726, EC 4.1.1.32). Catalysed by phosphoenolpyruvate carboxykinase (GTP): CAL12_10990.
* (S)-Malate <=> Fumarate. (S)-Malate <=> Fumarate + H2O (R01082, EC 4.2.1.2). Catalysed by fumarate hydratase, class I: CAL12_06365, CAL12_13095; fumarate hydratase, class II: CAL12_06420.
* Fumarate => Succinate. Quinone + Succinate <=> Hydroquinone + Fumarate (R02164, EC 1.3.5.1). Catalysed by succinate dehydrogenase flavoprotein subunit: CAL12_07845; succinate dehydrogenase iron-sulfur subunit: CAL12_07815; succinate dehydrogenase subunit C: CAL12_07820; succinate dehydrogenase subunit D: CAL12_07825.
* Ethanol <=> Acetaldehyde. Ethanol + NADP+ <=> Acetaldehyde + NADPH + H+ (R00746, EC 1.1.1.2). Catalysed by alcohol dehydrogenase (NADP+): CAL12_19780.
* Acetaldehyde <=> Acetate. Acetaldehyde + NAD+ + H2O <=> Acetate + NADH + H+ (R00710, EC 1.2.1.3). Catalysed by aldehyde dehydrogenase (NAD+): CAL12_00450.
* Ethanol <=> Acetaldehyde. Ethanol + NAD+ <=> Acetaldehyde + NADH + H+ (R00754, EC 1.1.1.1). Catalysed by S-(hydroxymethyl)glutathione dehydrogenase / alcohol dehydrogenase: CAL12_00930; alcohol dehydrogenase, propanol-preferring: CAL12_14130, CAL12_21225.
* (R)-S-Lactoylglutathione => (R)-Lactate. (R)-S-Lactoylglutathione + H2O <=> Glutathione + (R)-Lactate (R01736, EC 3.1.2.6). Catalysed by hydroxyacylglutathione hydrolase: CAL12_24245.
* (R)-Lactaldehyde <=> Methylglyoxal. (R)-Lactaldehyde + NAD+ <=> Methylglyoxal + NADH + H+ (R02527, EC 1.1.1.79). Catalysed by glyoxylate/hydroxypyruvate reductase: CAL12_03155, CAL12_13425, CAL12_14440, CAL12_22585, CAL12_25930.
* (R)-S-Lactoylglutathione <=> Methylglyoxal. (R)-S-Lactoylglutathione <=> Glutathione + Methylglyoxal (R02530, EC 4.4.1.5). Catalysed by lactoylglutathione lyase: CAL12_06325.

## Other genes on the map
* CAL12_02010: alpha-hydroxy-acid oxidizing enzyme [K29125; EC 1.1.5.15]
* CAL12_02100: alpha-hydroxy-acid oxidizing enzyme [K29125; EC 1.1.5.15]
* lldD (CAL12_12580): alpha-hydroxy-acid oxidizing enzyme [K29125; EC 1.1.5.15]
* CAL12_15800: alpha-hydroxy-acid oxidizing enzyme [K29125; EC 1.1.5.15]
* CAL12_18105: alpha-hydroxy-acid oxidizing enzyme [K29125; EC 1.1.5.15]
* CAL12_14695: hypothetical protein [K29029; EC 5.3.2.2]
* CAL12_21395: hydrolase [K29029; EC 5.3.2.2]

## Modules complete in this genome
* CAM (Crassulacean acid metabolism), dark (M00168)
* Pyruvate oxidation, pyruvate => acetyl-CoA (M00307)
